L-methionine biosynthesis via de novo pathway in Hydrogenimonas thermophila

Class: Amino-acid biosynthesis. Proteins placed by automatic annotation (unreviewed entries).

Sub-pathway: L-homoserine from L-aspartate
Step 1 of 3: aspartate kinase (EC 2.7.2.4). Genes: SAMN05216234_10662 (A0A1I5MM82), SAMN05216234_1684 (A0A1I5UQ91)
  L-aspartate + ATP = 4-phospho-L-aspartate + ADP [RHEA:23776]
Step 2 of 3: aspartate-semialdehyde dehydrogenase (EC 1.2.1.11). Genes: asd (SAMN05216234_10429, A0A1I5LVB6)
  L-aspartate 4-semialdehyde + phosphate + NADP(+) = 4-phospho-L-aspartate + NADPH + H(+) [RHEA:24284]
Step 3 of 3: homoserine dehydrogenase (EC 1.1.1.3). Genes: SAMN05216234_1276 (A0A1I5RJ88)
  L-homoserine + NADP(+) = L-aspartate 4-semialdehyde + NADPH + H(+) [RHEA:15761]

Sub-pathway: L-methionine from L-homocysteine (MetE route)
Step 1 of 1: 5-methyltetrahydropteroyltriglutamate--homocysteine S-methyltransferase (EC 2.1.1.14). Genes: metE (SAMN05216234_1713, A0A1I5UU11)
  5-methyltetrahydropteroyltri-L-glutamate + L-homocysteine = tetrahydropteroyltri-L-glutamate + L-methionine [RHEA:21196]

Sub-pathway: L-methionine from L-homocysteine (MetH route)
Step 1 of 1: methionine synthase (EC 2.1.1.13). Genes: SAMN05216234_104122 (A0A1I5M1A1)
  (6S)-5-methyl-5,6,7,8-tetrahydrofolate + L-homocysteine = (6S)-5,6,7,8-tetrahydrofolate + L-methionine [RHEA:11172]

Sub-pathway: O-acetyl-L-homoserine from L-homoserine
Step 1 of 1: homoserine O-acetyltransferase (EC 2.3.1.31). Genes: metXA (SAMN05216234_10182, A0A1I5KTQ4)
  L-homoserine + acetyl-CoA = O-acetyl-L-homoserine + CoA [RHEA:13701]
